Phosphatidylethanolamine biosynthesis in Xylanibacter rarus

Class: Phospholipid metabolism. Proteins placed by automatic annotation (unreviewed entries).

Sub-pathway: phosphatidylethanolamine from CDP-diacylglycerol
Step 2 of 2: phosphatidylserine decarboxylase (EC 4.1.1.65). Genes: psd (ACU52_00750, A0A8E1QZK7)
  a 1,2-diacyl-sn-glycero-3-phospho-L-serine + H(+) = a 1,2-diacyl-sn-glycero-3-phosphoethanolamine + CO2 [RHEA:20828]
